Riboflavin biosynthesis in Salinimonas sediminis

Class: Cofactor biosynthesis. Proteins placed by automatic annotation (unreviewed entries).

Sub-pathway: 2-hydroxy-3-oxobutyl phosphate from D-ribulose 5-phosphate
Step 1 of 1: 3,4-dihydroxy-2-butanone-4-phosphate synthase (EC 4.1.99.12). Genes: ribB (D0Y50_13010, A0A346NNT0)
  D-ribulose 5-phosphate = (2S)-2-hydroxy-3-oxobutyl phosphate + formate + H(+) [RHEA:18457]

Sub-pathway: 5-amino-6-(D-ribitylamino)uracil from GTP
Step 1 of 4: GTP cyclohydrolase II (EC 3.5.4.25). Genes: ribA (D0Y50_18485, A0A346NRK8)
  GTP + 4 H2O = 2,5-diamino-6-hydroxy-4-(5-phosphoribosylamino)-pyrimidine + formate + 2 phosphate + 3 H(+) [RHEA:23704]
Step 2 of 4: diaminohydroxyphosphoribosylaminopyrimidine deaminase (EC 3.5.4.26); 5-amino-6-(5-phosphoribosylamino)uracil reductase (EC 1.1.1.193). Genes: ribD (D0Y50_13020, A0A346NNT2)
  2,5-diamino-6-hydroxy-4-(5-phosphoribosylamino)-pyrimidine + H2O + H(+) = 5-amino-6-(5-phospho-D-ribosylamino)uracil + NH4(+) [RHEA:21868]
  5-amino-6-(5-phospho-D-ribitylamino)uracil + NADP(+) = 5-amino-6-(5-phospho-D-ribosylamino)uracil + NADPH + H(+) [RHEA:17845]

Sub-pathway: riboflavin from 2-hydroxy-3-oxobutyl phosphate and 5-amino-6-(D-ribitylamino)uracil
Step 1 of 2: 6,7-dimethyl-8-ribityllumazine synthase (EC 2.5.1.78). Genes: ribH (D0Y50_13005, A0A346NNS9)
  (2S)-2-hydroxy-3-oxobutyl phosphate + 5-amino-6-(D-ribitylamino)uracil = 6,7-dimethyl-8-(1-D-ribityl)lumazine + phosphate + 2 H2O + H(+) [RHEA:26152]
